O-Antigen nucleotide sugar biosynthesis - Mesoterricola silvestris
KEGG pathway msil00541
Organism: Mesoterricola silvestris (Prokaryotes > Bacteria > Acidobacteriota > Mesoterricola)
Projected from a reference pathway through KEGG orthologs, so not all of it need apply to this organism.
Only part of this genome's gene assignments is listed here.
Class: Metabolism > Glycan biosynthesis and metabolism

[ADP-LDmanHep biosynthesis, sedoheptulose-7P => ADP-LDmanHep (module M00064, complete in this genome)]
1) Sedoheptulose 7-phosphate <=> D-glycero-beta-D-manno-Heptose 7-phosphate (R05645, EC 5.3.1.28). Catalysed by D-sedoheptulose 7-phosphate isomerase: gmhA (METEAL_02460), gmhA1 (METEAL_38000).
2) D-glycero-beta-D-manno-Heptose 7-phosphate => D-glycero-beta-D-manno-Heptose 1,7-bisphosphate. ATP + D-glycero-beta-D-manno-Heptose 7-phosphate <=> ADP + D-glycero-beta-D-manno-Heptose 1,7-bisphosphate (R05646, EC 2.7.1.167). Catalysed by D-glycero-beta-D-manno-heptose-7-phosphate kinase: METEAL_03520.
3) D-glycero-beta-D-manno-Heptose 1,7-bisphosphate => D-glycero-beta-D-manno-Heptose 1-phosphate. D-glycero-beta-D-manno-Heptose 1,7-bisphosphate + H2O <=> D-glycero-beta-D-manno-Heptose 1-phosphate + Orthophosphate (R05647, EC 3.1.3.82). Catalysed by D-glycero-D-manno-heptose 1,7-bisphosphate phosphatase: gmhB (METEAL_14220).
4) D-glycero-beta-D-manno-Heptose 1-phosphate => ADP-D-glycero-beta-D-manno-heptose. ATP + D-glycero-beta-D-manno-Heptose 1-phosphate <=> Diphosphate + ADP-D-glycero-beta-D-manno-heptose (R05644, EC 2.7.7.70). Catalysed by D-glycero-beta-D-manno-heptose 1-phosphate adenylyltransferase: METEAL_02700.
5) ADP-D-glycero-beta-D-manno-heptose <=> ADP-L-glycero-beta-D-manno-heptose (R05176, EC 5.1.3.20). Catalysed by ADP-L-glycero-D-manno-heptose 6-epimerase: hldD (METEAL_41790).

[CMP-KDO biosynthesis, ribulose-5P => CMP-KDO (module M00063, complete in this genome)]
1) D-Ribulose 5-phosphate <=> D-Arabinose 5-phosphate. D-Arabinose 5-phosphate <=> D-Ribulose 5-phosphate (R01530, EC 5.3.1.13). Catalysed by arabinose-5-phosphate isomerase: METEAL_21970.
2) D-Arabinose 5-phosphate => 3-Deoxy-D-manno-octulosonate 8-phosphate. 3-Deoxy-D-manno-octulosonate 8-phosphate + Orthophosphate <=> Phosphoenolpyruvate + D-Arabinose 5-phosphate + H2O (R03254, EC 2.5.1.55). Catalysed by 2-dehydro-3-deoxyphosphooctonate aldolase (KDO 8-P synthase): kdsA (METEAL_00730).
3) 3-Deoxy-D-manno-octulosonate 8-phosphate => 3-Deoxy-D-manno-octulosonate. 3-Deoxy-D-manno-octulosonate 8-phosphate + H2O <=> 3-Deoxy-D-manno-octulosonate + Orthophosphate (R03350, EC 3.1.3.45). Catalysed by 3-deoxy-D-manno-octulosonate 8-phosphate phosphatase (KDO 8-P phosphatase): kdsC (METEAL_03290).
4) 3-Deoxy-D-manno-octulosonate => CMP-3-deoxy-D-manno-octulosonate. CTP + 3-Deoxy-D-manno-octulosonate <=> Diphosphate + CMP-3-deoxy-D-manno-octulosonate (R03351, EC 2.7.7.38). Catalysed by 3-deoxy-manno-octulosonate cytidylyltransferase (CMP-KDO synthetase): kdsB (METEAL_17360).

[dTDP-L-Rha biosynthesis, Glc-1P => dTDP-L-Rha (module M00793, complete in this genome)]
1) D-Glucose 1-phosphate => dTDP-glucose. dTTP + D-Glucose 1-phosphate <=> Diphosphate + dTDP-glucose (R02328, EC 2.7.7.24). Catalysed by glucose-1-phosphate thymidylyltransferase: METEAL_02590.
2) dTDP-glucose => dTDP-4-oxo-6-deoxy-D-glucose. dTDP-glucose <=> dTDP-4-oxo-6-deoxy-D-glucose + H2O (R06513, EC 4.2.1.46). Catalysed by dTDP-glucose 4,6-dehydratase: rfbB_1 (METEAL_01830), METEAL_01940, rfbB_2 (METEAL_02560).
3) dTDP-4-oxo-6-deoxy-D-glucose <=> dTDP-4-dehydro-beta-L-rhamnose (R06514, EC 5.1.3.13). Catalysed by dTDP-4-dehydrorhamnose 3,5-epimerase: METEAL_02580.
4) dTDP-4-dehydro-beta-L-rhamnose => dTDP-L-rhamnose. dTDP-L-rhamnose + NADP+ <=> dTDP-4-dehydro-beta-L-rhamnose + NADPH + H+ (R02777, EC 1.1.1.133). Catalysed by dTDP-4-dehydrorhamnose reductase: rmlD (METEAL_02570).

[GDP-DDmanHep biosynthesis, sedoheptulose-7P => GDP-DDmanHep (module M01028, complete in this genome)]
1) Sedoheptulose 7-phosphate <=> D-glycero-alpha-D-manno-Heptose 7-phosphate (R09769, EC 5.3.1.28). Catalysed by D-sedoheptulose 7-phosphate isomerase: gmhA, gmhA1.
2) D-glycero-alpha-D-manno-Heptose 7-phosphate => D-glycero-alpha-D-manno-Heptose 1,7-bisphosphate. D-glycero-alpha-D-manno-Heptose 7-phosphate + ATP <=> D-glycero-alpha-D-manno-Heptose 1,7-bisphosphate + ADP (R09770, EC 2.7.1.168). Catalysed by D-glycero-alpha-D-manno-heptose-7-phosphate kinase: METEAL_02470.
3) D-glycero-alpha-D-manno-Heptose 1,7-bisphosphate => D-glycero-alpha-D-manno-Heptose 1-phosphate. D-glycero-alpha-D-manno-Heptose 1,7-bisphosphate + H2O <=> D-glycero-alpha-D-manno-Heptose 1-phosphate + Orthophosphate (R09771, EC 3.1.3.83). Catalysed by D-glycero-D-manno-heptose 1,7-bisphosphate phosphatase: gmhB.
4) D-glycero-alpha-D-manno-Heptose 1-phosphate => GDP-D-glycero-alpha-D-manno-heptose. D-glycero-alpha-D-manno-Heptose 1-phosphate + GTP <=> GDP-D-glycero-alpha-D-manno-heptose + Diphosphate (R09772, EC 2.7.7.71). Catalysed by D-glycero-alpha-D-manno-heptose 1-phosphate guanylyltransferase: hddC (METEAL_02450).

[UDP-GalNAcA biosynthesis, UDP-GlcNAc => UDP-GalNAcA (module M01036, complete in this genome)]
1) UDP-N-acetyl-alpha-D-glucosamine => UDP-N-acetyl-2-amino-2-deoxy-D-glucuronate. UDP-N-acetyl-alpha-D-glucosamine + 2 NAD+ + H2O <=> UDP-N-acetyl-2-amino-2-deoxy-D-glucuronate + 2 NADH + 2 H+ (R00421, EC 1.1.1.136). Catalysed by UDP-N-acetyl-D-glucosamine/UDP-N-acetyl-D-galactosamine dehydrogenase: METEAL_09440; UDP-N-acetyl-D-glucosamine dehydrogenase: METEAL_03900.
2) UDP-N-acetyl-2-amino-2-deoxy-D-glucuronate <=> UDP-N-acetyl-D-galactosaminuronic acid (R08706, EC 5.1.3.45). Catalysed by UDP-N-acetylglucosamine/UDP-N-acetyl-alpha-D-glucosaminouronate 4-epimerase: wbpP (METEAL_09450).
3) From the substrate of step 1: UDP-N-acetyl-alpha-D-glucosamine <=> UDP-N-acetyl-D-galactosamine (R00418, EC 5.1.3.7). Catalysed by UDP-N-acetylglucosamine/UDP-N-acetyl-alpha-D-glucosaminouronate 4-epimerase: wbpP.
4) UDP-N-acetyl-D-galactosamine => UDP-N-acetyl-D-galactosaminuronic acid. UDP-N-acetyl-D-galactosamine + 2 NAD+ + H2O <=> UDP-N-acetyl-D-galactosaminuronic acid + 2 NADH + 2 H+ (R06894, EC 1.1.1.-). Catalysed by UDP-N-acetyl-D-glucosamine/UDP-N-acetyl-D-galactosamine dehydrogenase: METEAL_09440.

[GDP-L-Col biosynthesis, GDP-Man => GDP-L-Col (module M01017, complete in this genome)]
1) GDP-mannose => GDP-4-dehydro-6-deoxy-D-mannose. GDP-mannose <=> GDP-4-dehydro-6-deoxy-D-mannose + H2O (R00888, EC 4.2.1.47). Catalysed by GDPmannose 4,6-dehydratase: gmd (METEAL_02490).
2) GDP-4-dehydro-6-deoxy-D-mannose => GDP-4-dehydro-3,6-dideoxy-alpha-D-mannose. GDP-4-dehydro-6-deoxy-D-mannose + L-Glutamate <=> GDP-4-dehydro-3,6-dideoxy-alpha-D-mannose + 2-Oxoglutarate + Ammonia (R11409, EC 4.2.1.168). Catalysed by GDP-4-dehydro-6-deoxy-alpha-D-mannose 3-dehydratase: METEAL_02510.
3) GDP-4-dehydro-3,6-dideoxy-alpha-D-mannose => GDP-beta-L-colitose. GDP-beta-L-colitose + NAD+ <=> GDP-4-dehydro-3,6-dideoxy-alpha-D-mannose + NADH + H+ (R10420, EC 1.1.1.356). Catalysed by GDP-L-colitose synthase: fcl (METEAL_02500). Alternatively: GDP-beta-L-colitose + NADP+ <=> GDP-4-dehydro-3,6-dideoxy-alpha-D-mannose + NADPH + H+ (R10421, EC 1.1.1.356). Catalysed by GDP-L-colitose synthase: fcl.

[Und-P-alpha-L-Ara4N biosynthesis, UDP-Glc => UDP-L-Ara4FN => Und-P-alpha-L-Ara4N (module M00761, partly present)]
1) UDP-glucose => UDP-glucuronate. UDP-glucose + H2O + 2 NAD+ <=> UDP-glucuronate + 2 NADH + 2 H+ (R00286, EC 1.1.1.22). Catalysed by UDPglucose 6-dehydrogenase: METEAL_01840, ugd (METEAL_17470).
2) UDP-glucuronate => UDP-L-Ara4O. UDP-glucuronate + NAD+ <=> UDP-L-Ara4O + CO2 + NADH + H+ (R07658, EC 1.1.1.305). Catalysed by UDP-4-amino-4-deoxy-L-arabinose formyltransferase / UDP-glucuronic acid dehydrogenase (UDP-4-keto-hexauronic acid decarboxylating): METEAL_31930.
3) UDP-L-Ara4O => UDP-L-Ara4N. Reaction R07659.
4) UDP-L-Ara4N => UDP-L-Ara4FN. 10-Formyltetrahydrofolate + UDP-L-Ara4N <=> Tetrahydrofolate + UDP-L-Ara4FN (R07660, EC 2.1.2.13). Catalysed by UDP-4-amino-4-deoxy-L-arabinose formyltransferase / UDP-glucuronic acid dehydrogenase (UDP-4-keto-hexauronic acid decarboxylating): METEAL_31930.
5) UDP-L-Ara4FN => Undecaprenyl phosphate alpha-L-Ara4FN. UDP-L-Ara4FN + di-trans,poly-cis-Undecaprenyl phosphate <=> Undecaprenyl phosphate alpha-L-Ara4FN + UDP (R07661, EC 2.4.2.53). Catalysed by undecaprenyl-phosphate 4-deoxy-4-formamido-L-arabinose transferase: arnC (METEAL_37550).
6) Undecaprenyl phosphate alpha-L-Ara4FN => Undecaprenyl phosphate alpha-L-Ara4N. Reaction R07662.

[Further reactions]
* D-Glucose 1-phosphate <=> CDP-glucose. CTP + D-Glucose 1-phosphate <=> Diphosphate + CDP-glucose (R00956, EC 2.7.7.33). Catalysed by glucose-1-phosphate cytidylyltransferase: METEAL_01820.
* CDP-4-dehydro-6-deoxy-D-glucose => CDP-4-dehydro-3,6-dideoxy-D-glucose. CDP-4-dehydro-3,6-dideoxy-D-glucose + NAD+ + H2O <=> CDP-4-dehydro-6-deoxy-D-glucose + NADH + H+ (R03391, EC 1.17.1.1). Catalysed by CDP-4-dehydro-6-deoxyglucose reductase, E1: rfbH (METEAL_01850).
* CDP-4-dehydro-6-deoxy-D-glucose => CDP-4-dehydro-3,6-dideoxy-D-glucose. CDP-4-dehydro-3,6-dideoxy-D-glucose + NADP+ + H2O <=> CDP-4-dehydro-6-deoxy-D-glucose + NADPH + H+ (R03392, EC 1.17.1.1). Catalysed by CDP-4-dehydro-6-deoxyglucose reductase, E1: rfbH.
* dTDP-4-oxo-6-deoxy-D-glucose => dTDP-4-amino-4,6-dideoxy-D-galactose. dTDP-4-amino-4,6-dideoxy-D-galactose + 2-Oxoglutarate <=> dTDP-4-oxo-6-deoxy-D-glucose + L-Glutamate (R04438, EC 2.6.1.59). Catalysed by dTDP-4-amino-4,6-dideoxygalactose transaminase: METEAL_39870.
* D-Mannose 1-phosphate <=> GDP-mannose. GTP + D-Mannose 1-phosphate <=> Diphosphate + GDP-mannose (R00885, EC 2.7.7.13). Catalysed by mannose-1-phosphate guanylyltransferase: manC (METEAL_06650); mannose-1-phosphate guanylyltransferase / mannose-6-phosphate isomerase: METEAL_06660.
* D-Glucose 1-phosphate <=> UDP-glucose. UTP + D-Glucose 1-phosphate <=> Diphosphate + UDP-glucose (R00289, EC 2.7.7.9). Catalysed by UTP--glucose-1-phosphate uridylyltransferase: METEAL_40570.
* N-Acetyl-alpha-D-glucosamine 1-phosphate => UDP-N-acetyl-alpha-D-glucosamine. UTP + N-Acetyl-alpha-D-glucosamine 1-phosphate <=> Diphosphate + UDP-N-acetyl-alpha-D-glucosamine (R00416, EC 2.7.7.23). Catalysed by bifunctional UDP-N-acetylglucosamine pyrophosphorylase / glucosamine-1-phosphate N-acetyltransferase: glmU (METEAL_19980).

[Modules complete in this genome]
* CMP-KDO biosynthesis, ribulose-5P => CMP-KDO (M00063)
* ADP-LDmanHep biosynthesis, sedoheptulose-7P => ADP-LDmanHep (M00064)
* dTDP-L-Rha biosynthesis, Glc-1P => dTDP-L-Rha (M00793)
* GDP-DDmanHep biosynthesis, sedoheptulose-7P => GDP-DDmanHep (M01028)
* UDP-GalNAcA biosynthesis, UDP-GlcNAc => UDP-GalNAcA (M01036)
* GDP-L-Col biosynthesis, GDP-Man => GDP-L-Col (M01017)
